Cholesterol metabolism in Erythrocercus mccallii

Class: Steroid metabolism. Proteins placed by automatic annotation (unreviewed entries).

Member: glucosylceramidase (EC 3.2.1.45); galactosylceramidase (EC 3.2.1.46). Genes: Gba_0 (ERYMCC_R07341, A0A7K5PIU9)
  a beta-D-glucosyl-(1<->1')-N-acylsphing-4-enine + H2O = an N-acylsphing-4-enine + D-glucose [RHEA:13269]
  a beta-D-galactosyl-(1<->1')-N-acylsphing-4-enine + H2O = D-galactose + an N-acylsphing-4-enine [RHEA:14297]
  a beta-D-glucosyl-(1<->1')-N-acylsphing-4-enine + cholesterol = cholesteryl 3-beta-D-glucoside + an N-acylsphing-4-enine [RHEA:58264]
  cholesteryl 3-beta-D-glucoside + H2O = cholesterol + D-glucose [RHEA:11956]
  1-(beta-D-galactosyl)-N-dodecanoylsphing-4-enine + cholesterol = cholesteryl 3-beta-D-galactoside + N-dodecanoylsphing-4-enine [RHEA:70255]
  beta-D-glucosyl-N-(9Z-octadecenoyl)-sphing-4E-enine + cholesterol = N-(9Z-octadecenoyl)-sphing-4-enine + cholesteryl 3-beta-D-glucoside [RHEA:58324]
  a beta-D-galactosyl-(1<->1')-N-acylsphing-4-enine + cholesterol = cholesteryl 3-beta-D-galactoside + an N-acylsphing-4-enine [RHEA:70235]
  a beta-D-xylosyl-(1<->1')-N-acylsphing-4-enine + cholesterol = cholesteryl 3-beta-D-xyloside + an N-acylsphing-4-enine [RHEA:70239]
  beta-D-glucosyl-N-dodecanoylsphing-4-enine + cholesterol = N-dodecanoylsphing-4-enine + cholesteryl 3-beta-D-glucoside [RHEA:70307]
  beta-D-glucosyl-N-octanoylsphing-4E-enine + cholesterol = N-octanoylsphing-4-enine + cholesteryl 3-beta-D-glucoside [RHEA:70303]
  beta-D-glucosyl-(1<->1')-N-(15Z-tetracosenoyl)-sphing-4-enine + cholesterol = N-(15Z-tetracosenoyl)-sphing-4-enine + cholesteryl 3-beta-D-glucoside [RHEA:70315]
  beta-D-xylosyl-(1<->1')-N-(9Z-octadecenoyl)-sphing-4-enine + cholesterol = cholesteryl 3-beta-D-xyloside + N-(9Z-octadecenoyl)-sphing-4-enine [RHEA:70251]
  beta-D-glucosyl-(1<->1)-N-octadecanoylsphing-4-enine + cholesterol = cholesteryl 3-beta-D-glucoside + N-octadecanoylsphing-4-enine [RHEA:70311]
Member: glucosylceramidase (EC 3.2.1.45); galactosylceramidase (EC 3.2.1.46). Genes: Gba_2 (ERYMCC_R07346, A0A7K5PIF9)
  a beta-D-glucosyl-(1<->1')-N-acylsphing-4-enine + H2O = an N-acylsphing-4-enine + D-glucose [RHEA:13269]
  1-(beta-D-galactosyl)-N-dodecanoylsphing-4-enine + cholesterol = cholesteryl 3-beta-D-galactoside + N-dodecanoylsphing-4-enine [RHEA:70255]
  a beta-D-galactosyl-(1<->1')-N-acylsphing-4-enine + H2O = D-galactose + an N-acylsphing-4-enine [RHEA:14297]
  a beta-D-glucosyl-(1<->1')-N-acylsphing-4-enine + cholesterol = cholesteryl 3-beta-D-glucoside + an N-acylsphing-4-enine [RHEA:58264]
  beta-D-glucosyl-N-(9Z-octadecenoyl)-sphing-4E-enine + cholesterol = N-(9Z-octadecenoyl)-sphing-4-enine + cholesteryl 3-beta-D-glucoside [RHEA:58324]
  cholesteryl 3-beta-D-glucoside + H2O = cholesterol + D-glucose [RHEA:11956]
  a beta-D-galactosyl-(1<->1')-N-acylsphing-4-enine + cholesterol = cholesteryl 3-beta-D-galactoside + an N-acylsphing-4-enine [RHEA:70235]
  beta-D-glucosyl-(1<->1)-N-octadecanoylsphing-4-enine + cholesterol = cholesteryl 3-beta-D-glucoside + N-octadecanoylsphing-4-enine [RHEA:70311]
  beta-D-xylosyl-(1<->1')-N-(9Z-octadecenoyl)-sphing-4-enine + cholesterol = cholesteryl 3-beta-D-xyloside + N-(9Z-octadecenoyl)-sphing-4-enine [RHEA:70251]
  a beta-D-xylosyl-(1<->1')-N-acylsphing-4-enine + cholesterol = cholesteryl 3-beta-D-xyloside + an N-acylsphing-4-enine [RHEA:70239]
  beta-D-glucosyl-N-dodecanoylsphing-4-enine + cholesterol = N-dodecanoylsphing-4-enine + cholesteryl 3-beta-D-glucoside [RHEA:70307]
  beta-D-glucosyl-N-octanoylsphing-4E-enine + cholesterol = N-octanoylsphing-4-enine + cholesteryl 3-beta-D-glucoside [RHEA:70303]
  beta-D-glucosyl-(1<->1')-N-(15Z-tetracosenoyl)-sphing-4-enine + cholesterol = N-(15Z-tetracosenoyl)-sphing-4-enine + cholesteryl 3-beta-D-glucoside [RHEA:70315]
Member: galactosylceramidase (EC 3.2.1.46); glucosylceramidase (EC 3.2.1.45). Genes: Gba_4 (ERYMCC_R07349, A0A7K5PIL7)
  a beta-D-galactosyl-(1<->1')-N-acylsphing-4-enine + H2O = D-galactose + an N-acylsphing-4-enine [RHEA:14297]
  cholesteryl 3-beta-D-glucoside + H2O = cholesterol + D-glucose [RHEA:11956]
  a beta-D-glucosyl-(1<->1')-N-acylsphing-4-enine + cholesterol = cholesteryl 3-beta-D-glucoside + an N-acylsphing-4-enine [RHEA:58264]
  a beta-D-glucosyl-(1<->1')-N-acylsphing-4-enine + H2O = an N-acylsphing-4-enine + D-glucose [RHEA:13269]
  beta-D-glucosyl-N-(9Z-octadecenoyl)-sphing-4E-enine + cholesterol = N-(9Z-octadecenoyl)-sphing-4-enine + cholesteryl 3-beta-D-glucoside [RHEA:58324]
  a beta-D-galactosyl-(1<->1')-N-acylsphing-4-enine + cholesterol = cholesteryl 3-beta-D-galactoside + an N-acylsphing-4-enine [RHEA:70235]
  1-(beta-D-galactosyl)-N-dodecanoylsphing-4-enine + cholesterol = cholesteryl 3-beta-D-galactoside + N-dodecanoylsphing-4-enine [RHEA:70255]
  a beta-D-xylosyl-(1<->1')-N-acylsphing-4-enine + cholesterol = cholesteryl 3-beta-D-xyloside + an N-acylsphing-4-enine [RHEA:70239]
  beta-D-glucosyl-N-dodecanoylsphing-4-enine + cholesterol = N-dodecanoylsphing-4-enine + cholesteryl 3-beta-D-glucoside [RHEA:70307]
  beta-D-xylosyl-(1<->1')-N-(9Z-octadecenoyl)-sphing-4-enine + cholesterol = cholesteryl 3-beta-D-xyloside + N-(9Z-octadecenoyl)-sphing-4-enine [RHEA:70251]
  beta-D-glucosyl-(1<->1)-N-octadecanoylsphing-4-enine + cholesterol = cholesteryl 3-beta-D-glucoside + N-octadecanoylsphing-4-enine [RHEA:70311]
  beta-D-glucosyl-N-octanoylsphing-4E-enine + cholesterol = N-octanoylsphing-4-enine + cholesteryl 3-beta-D-glucoside [RHEA:70303]
  beta-D-glucosyl-(1<->1')-N-(15Z-tetracosenoyl)-sphing-4-enine + cholesterol = N-(15Z-tetracosenoyl)-sphing-4-enine + cholesteryl 3-beta-D-glucoside [RHEA:70315]
Member: adrenodoxin-NADP(+) reductase (EC 1.18.1.6). Genes: Fdxr (ERYMCC_R11094, A0A7K5PQ15)
  2 reduced [adrenodoxin] + NADP(+) + H(+) = 2 oxidized [adrenodoxin] + NADPH [RHEA:42312]
Member: galactosylceramidase (EC 3.2.1.46); glucosylceramidase (EC 3.2.1.45). Genes: Gba_3 (ERYMCC_R07348, A0A7K5PIT5)
  beta-D-glucosyl-N-(9Z-octadecenoyl)-sphing-4E-enine + cholesterol = N-(9Z-octadecenoyl)-sphing-4-enine + cholesteryl 3-beta-D-glucoside [RHEA:58324]
  a beta-D-galactosyl-(1<->1')-N-acylsphing-4-enine + cholesterol = cholesteryl 3-beta-D-galactoside + an N-acylsphing-4-enine [RHEA:70235]
  1-(beta-D-galactosyl)-N-dodecanoylsphing-4-enine + cholesterol = cholesteryl 3-beta-D-galactoside + N-dodecanoylsphing-4-enine [RHEA:70255]
  cholesteryl 3-beta-D-glucoside + H2O = cholesterol + D-glucose [RHEA:11956]
  a beta-D-glucosyl-(1<->1')-N-acylsphing-4-enine + cholesterol = cholesteryl 3-beta-D-glucoside + an N-acylsphing-4-enine [RHEA:58264]
  a beta-D-galactosyl-(1<->1')-N-acylsphing-4-enine + H2O = D-galactose + an N-acylsphing-4-enine [RHEA:14297]
  a beta-D-glucosyl-(1<->1')-N-acylsphing-4-enine + H2O = an N-acylsphing-4-enine + D-glucose [RHEA:13269]
  beta-D-xylosyl-(1<->1')-N-(9Z-octadecenoyl)-sphing-4-enine + cholesterol = cholesteryl 3-beta-D-xyloside + N-(9Z-octadecenoyl)-sphing-4-enine [RHEA:70251]
  beta-D-glucosyl-(1<->1)-N-octadecanoylsphing-4-enine + cholesterol = cholesteryl 3-beta-D-glucoside + N-octadecanoylsphing-4-enine [RHEA:70311]
  a beta-D-xylosyl-(1<->1')-N-acylsphing-4-enine + cholesterol = cholesteryl 3-beta-D-xyloside + an N-acylsphing-4-enine [RHEA:70239]
  beta-D-glucosyl-N-octanoylsphing-4E-enine + cholesterol = N-octanoylsphing-4-enine + cholesteryl 3-beta-D-glucoside [RHEA:70303]
  beta-D-glucosyl-(1<->1')-N-(15Z-tetracosenoyl)-sphing-4-enine + cholesterol = N-(15Z-tetracosenoyl)-sphing-4-enine + cholesteryl 3-beta-D-glucoside [RHEA:70315]
  beta-D-glucosyl-N-dodecanoylsphing-4-enine + cholesterol = N-dodecanoylsphing-4-enine + cholesteryl 3-beta-D-glucoside [RHEA:70307]
Member: glucosylceramidase (EC 3.2.1.45); galactosylceramidase (EC 3.2.1.46). Genes: Gba_1 (ERYMCC_R07342, A0A7K5PJ04)
  beta-D-glucosyl-N-(9Z-octadecenoyl)-sphing-4E-enine + cholesterol = N-(9Z-octadecenoyl)-sphing-4-enine + cholesteryl 3-beta-D-glucoside [RHEA:58324]
  a beta-D-galactosyl-(1<->1')-N-acylsphing-4-enine + cholesterol = cholesteryl 3-beta-D-galactoside + an N-acylsphing-4-enine [RHEA:70235]
  1-(beta-D-galactosyl)-N-dodecanoylsphing-4-enine + cholesterol = cholesteryl 3-beta-D-galactoside + N-dodecanoylsphing-4-enine [RHEA:70255]
  a beta-D-glucosyl-(1<->1')-N-acylsphing-4-enine + cholesterol = cholesteryl 3-beta-D-glucoside + an N-acylsphing-4-enine [RHEA:58264]
  cholesteryl 3-beta-D-glucoside + H2O = cholesterol + D-glucose [RHEA:11956]
  a beta-D-glucosyl-(1<->1')-N-acylsphing-4-enine + H2O = an N-acylsphing-4-enine + D-glucose [RHEA:13269]
  a beta-D-galactosyl-(1<->1')-N-acylsphing-4-enine + H2O = D-galactose + an N-acylsphing-4-enine [RHEA:14297]
  beta-D-glucosyl-(1<->1)-N-octadecanoylsphing-4-enine + cholesterol = cholesteryl 3-beta-D-glucoside + N-octadecanoylsphing-4-enine [RHEA:70311]
  beta-D-xylosyl-(1<->1')-N-(9Z-octadecenoyl)-sphing-4-enine + cholesterol = cholesteryl 3-beta-D-xyloside + N-(9Z-octadecenoyl)-sphing-4-enine [RHEA:70251]
  beta-D-glucosyl-N-dodecanoylsphing-4-enine + cholesterol = N-dodecanoylsphing-4-enine + cholesteryl 3-beta-D-glucoside [RHEA:70307]
  a beta-D-xylosyl-(1<->1')-N-acylsphing-4-enine + cholesterol = cholesteryl 3-beta-D-xyloside + an N-acylsphing-4-enine [RHEA:70239]
  beta-D-glucosyl-N-octanoylsphing-4E-enine + cholesterol = N-octanoylsphing-4-enine + cholesteryl 3-beta-D-glucoside [RHEA:70303]
  beta-D-glucosyl-(1<->1')-N-(15Z-tetracosenoyl)-sphing-4-enine + cholesterol = N-(15Z-tetracosenoyl)-sphing-4-enine + cholesteryl 3-beta-D-glucoside [RHEA:70315]
Other members. Genes: Star (ERYMCC_R09383, A0A7K5PNU4)
